Pathway: Biosynthesis of type II polyketide backbone - Streptomyces citrinus
KEGG pathway scit01056
Organism: Streptomyces citrinus (Prokaryotes > Bacteria > Actinomycetota > Streptomyces)
Derived from the reference map by orthology, which does not show that the pathway is active here.
Only part of this genome's gene assignments is listed here.
Class: Metabolism > Metabolism of terpenoids and polyketides

Reactions
  Malonyl-CoA => 3,5,7,9,11,13,15-Heptaoxo-hexadecanoyl-[acp]. 8 Malonyl-CoA + Acyl-carrier protein <=> 3,5,7,9,11,13,15-Heptaoxo-hexadecanoyl-[acp] + 8 CO2 + 8 CoA (R09258, EC 2.3.1.-). Catalysed by minimal PKS ketosynthase (KS/KS alpha): V2W30_03230.
  3,5,7,9,11,13,15-Heptaoxo-hexadecanoyl-[acp] <=> 7,9,12-Octaketide intermediate 1 (R09259). Catalysed by minimal PKS ketosynthase (KS/KS alpha): V2W30_03230.
  7,9,12-Octaketide intermediate 1 => 7,9,12-Octaketide intermediate 2. 7,9,12-Octaketide intermediate 1 + NADPH + H+ <=> 7,9,12-Octaketide intermediate 2 + NADP+ (R09262, EC 1.1.1.-). Catalysed by ketoreductase: V2W30_03210.
  7,9,12-Octaketide intermediate 2 => 7,9,12-Octaketide intermediate 3. 7,9,12-Octaketide intermediate 2 <=> 7,9,12-Octaketide intermediate 3 + 2 H2O (R09265, EC 4.2.1.-). Catalysed by aromatase: V2W30_03205.
  Malonamoyl-[acyl-carrier protein] + Malonyl-CoA => 18-Carbamoyl-3,5,7,9,11,13,15,17-octaoxooctadecanoyl-[acp]. Malonamoyl-[acyl-carrier protein] + 8 Malonyl-CoA <=> 18-Carbamoyl-3,5,7,9,11,13,15,17-octaoxooctadecanoyl-[acp] + 8 CO2 + 8 CoA (R11516, EC 2.3.1.260). Catalysed by minimal PKS ketosynthase (KS/KS alpha): V2W30_03230.
  18-Carbamoyl-3,5,7,9,11,13,15,17-octaoxooctadecanoyl-[acp] => C-9 Reduced nonaketamide. 18-Carbamoyl-3,5,7,9,11,13,15,17-octaoxooctadecanoyl-[acp] + NADPH + H+ <=> C-9 Reduced nonaketamide + NADP+ (R06642, EC 1.1.1.-). Catalysed by ketoreductase: V2W30_03210.
  Malonyl-CoA => 3,5,7,9,11,13,15,17,19-Nonaoxo-eicosanoyl-[acp]. 10 Malonyl-CoA + Acyl-carrier protein <=> 3,5,7,9,11,13,15,17,19-Nonaoxo-eicosanoyl-[acp] + 10 CO2 + 10 CoA (R06643, EC 2.3.1.235, 2.3.1.-). Catalysed by minimal PKS ketosynthase (KS/KS alpha): V2W30_03230.
  7,9,12-Decaketide intermediate 1 => 7,9,12-Decaketide intermediate 2. 7,9,12-Decaketide intermediate 1 + NADPH + H+ <=> 7,9,12-Decaketide intermediate 2 + NADP+ (R09263, EC 1.1.1.-). Catalysed by ketoreductase: V2W30_03210.
  Acetyl-CoA + Malonyl-CoA => 3,5,7,9,11,13,15-Heptaoxo-hexadecanoyl-[acp]. Acetyl-CoA + 7 Malonyl-CoA + Acyl-carrier protein <=> 3,5,7,9,11,13,15-Heptaoxo-hexadecanoyl-[acp] + 7 CO2 + 7 CoA (R06635, EC 2.3.1.-). Catalysed by minimal PKS ketosynthase (KS/KS alpha): V2W30_03230.
  Butanoyl-CoA + Malonyl-CoA => 3,5,7,9,11,13,15-Heptaoxo-octadecanoyl-[acp]. Butanoyl-CoA + 7 Malonyl-CoA + Acyl-carrier protein <=> 3,5,7,9,11,13,15-Heptaoxo-octadecanoyl-[acp] + 7 CO2 + 7 CoA (R06637, EC 2.3.1.-). Catalysed by minimal PKS ketosynthase (KS/KS alpha): V2W30_03230.
  Malonyl-CoA + Propanoyl-CoA => 3,5,7,9,11,13,15,17,19-Nonaoxo-henicosanoyl-[acp]. Propanoyl-CoA + 9 Malonyl-CoA + Acyl-carrier protein <=> 3,5,7,9,11,13,15,17,19-Nonaoxo-henicosanoyl-[acp] + 9 CO2 + 9 CoA (R06644, EC 2.3.1.-). Catalysed by minimal PKS ketosynthase (KS/KS alpha): V2W30_03230.
  Links 7,9,12-Decaketide intermediate 4 and 7,9,12-Decaketide intermediate 5. 7,9,12-Decaketide intermediate 4 + NADPH + H+ <=> 7,9,12-Decaketide intermediate 5 + NADP+ (R09264, EC 1.1.1.-). Catalysed by ketoreductase: V2W30_03210.
  Butanoyl-CoA + Malonyl-CoA => 3,5,7,9,11,13,15,17,19-Nonaoxo-docosanoyl-[acp]. Butanoyl-CoA + 9 Malonyl-CoA + Acyl-carrier protein <=> 3,5,7,9,11,13,15,17,19-Nonaoxo-docosanoyl-[acp] + 9 CO2 + 9 CoA (R06645, EC 2.3.1.-). Catalysed by minimal PKS ketosynthase (KS/KS alpha): V2W30_03230.
